Organism: Alteriqipengyuania lutimaris. Proteins placed by automatic annotation (unreviewed entries).

Sub-pathway: L-valine from pyruvate
Step 1 of 4: acetolactate synthase (EC 2.2.1.6). Genes: DL238_00595 (A0A395LH71)
  2 pyruvate + H(+) = (2S)-2-acetolactate + CO2 [RHEA:25249]
Step 2 of 4: ketol-acid reductoisomerase (NADP(+)) (EC 1.1.1.86); ketol-acid reductoisomerase [NAD(P)(+)] (EC 1.1.1.383). Genes: ilvC (DL238_00590, A0A395LIY5)
  (2R)-2,3-dihydroxy-3-methylbutanoate + NADP(+) = (2S)-2-acetolactate + NADPH + H(+) [RHEA:22068]
  (2R,3R)-2,3-dihydroxy-3-methylpentanoate + NADP(+) = (S)-2-ethyl-2-hydroxy-3-oxobutanoate + NADPH + H(+) [RHEA:13493]
Step 3 of 4: dihydroxy-acid dehydratase (EC 4.2.1.9). Genes: ilvD (DL238_00585, A0A395LH68)
  (2R)-2,3-dihydroxy-3-methylbutanoate = 3-methyl-2-oxobutanoate + H2O [RHEA:24809]
  (2R,3R)-2,3-dihydroxy-3-methylpentanoate = (S)-3-methyl-2-oxopentanoate + H2O [RHEA:27694]
Step 4 of 4: branched-chain-amino-acid transaminase (EC 2.6.1.42). Genes: DL238_14780 (A0A395LGC9)
  L-leucine + 2-oxoglutarate = 4-methyl-2-oxopentanoate + L-glutamate [RHEA:18321]
  L-isoleucine + 2-oxoglutarate = (S)-3-methyl-2-oxopentanoate + L-glutamate [RHEA:24801]
  L-valine + 2-oxoglutarate = 3-methyl-2-oxobutanoate + L-glutamate [RHEA:24813]

Pathway: L-valine biosynthesis (amino-acid biosynthesis) in Alteriqipengyuania lutimaris.
